Organism: Carpinus fangiana
Source: MapMan bin assignment (PLAZA 5.0)

Aldose 6-phosphate reductase (1):
Cfa005118

Dehydrogenase (2):
Cfa008267, Cfa008268

MapMan bin: Carbohydrate metabolism > sorbitol metabolism
Identifier: 3.5
Parent bin: Carbohydrate metabolism
Child terms with annotated genes: Carbohydrate metabolism > sorbitol metabolism > aldose 6-phosphate reductase (1); Carbohydrate metabolism > sorbitol metabolism > sorbitol dehydrogenase (2)
